NAD(+) biosynthesis in Nitrosovibrio tenuis

Class: Cofactor biosynthesis. Proteins placed by automatic annotation (unreviewed entries).

Sub-pathway: iminoaspartate from L-aspartate (oxidase route)
Step 1 of 1: L-aspartate oxidase (EC 1.4.3.16). Genes: SAMN05216387_102132 (A0A1H7ID25)
  L-aspartate + O2 = iminosuccinate + H2O2 [RHEA:25876]

Sub-pathway: nicotinate D-ribonucleotide from nicotinate
Step 1 of 1: nicotinate phosphoribosyltransferase (EC 6.3.4.21). Genes: SAMN05216387_1037 (A0A1H7JUB9)
  5-phospho-alpha-D-ribose 1-diphosphate + nicotinate + ATP + H2O = nicotinate beta-D-ribonucleotide + ADP + phosphate + diphosphate [RHEA:36163]

Sub-pathway: quinolinate from iminoaspartate
Step 1 of 1: quinolinate synthase (EC 2.5.1.72). Genes: nadA (SAMN05216387_101310, A0A1H7GMJ6)
  iminosuccinate + dihydroxyacetone phosphate = quinolinate + phosphate + 2 H2O + H(+) [RHEA:25888]

Sub-pathway: nicotinate D-ribonucleotide from quinolinate
Step 1 of 1: nicotinate-nucleotide diphosphorylase (carboxylating) (EC 2.4.2.19). Genes: SAMN05216387_10728 (A0A1H7NIQ5)
  nicotinate beta-D-ribonucleotide + CO2 + diphosphate = quinolinate + 5-phospho-alpha-D-ribose 1-diphosphate + 2 H(+) [RHEA:12733]

Sub-pathway: deamido-NAD(+) from nicotinate D-ribonucleotide
Step 1 of 1: nicotinate-nucleotide adenylyltransferase (EC 2.7.7.18). Genes: nadD (SAMN05216387_104221, A0A1H7M0W7)
  nicotinate beta-D-ribonucleotide + ATP + H(+) = deamido-NAD(+) + diphosphate [RHEA:22860]

Sub-pathway: NAD(+) from deamido-NAD(+) (L-Gln route)
Step 1 of 1: NAD(+) synthase (glutamine-hydrolyzing) (EC 6.3.5.1). Genes: nadE (SAMN05216387_10189, A0A1H7FZL1)
  deamido-NAD(+) + L-glutamine + ATP + H2O = L-glutamate + AMP + diphosphate + NAD(+) + H(+) [RHEA:24384]
